Protein biosynthesis > ribosome biogenesis > rRNA biosynthesis > ITS1 rRNA removal > assembly factor (BRX1)
Secale cereale, MapMan bin assignment (PLAZA 5.0)

Identifier: 17.1.1.8.1
Parent bin: Protein biosynthesis > ribosome biogenesis > rRNA biosynthesis > ITS1 rRNA removal

Genes assigned to this bin (4):
- GWHGASIY010996
- GWHGASIY011001
- GWHGASIY031952
- GWHGASIY031951
